Pathway: Other glycan degradation - Thermosipho sp. 1070
KEGG pathway ther00511
Organism: Thermosipho sp. 1070 (Prokaryotes > Bacteria > Thermotogota > Thermosipho)
Genes are placed on KEGG's reference pathway by orthology. The organism may not use every step.
Class: Metabolism > Glycan biosynthesis and metabolism

## Genes
* Y592_07050: glycoside hydrolase [K12373; EC 3.2.1.52]
